MapMan bin: Protein biosynthesis > ribosome biogenesis > rRNA biosynthesis > rRNA transcription > regulatory protein (NOF1)
Species: Beta vulgaris subsp. vulgaris
Database: MapMan bin assignment (MapMan store resource 534)
Identifier: 17.1.1.1.2
Parent bin: Protein biosynthesis > ribosome biogenesis > rRNA biosynthesis > rRNA transcription

Genes assigned to this bin (2):
- bv2_043030_akno
- bv5_126540_resx
